Pathway: Pentose phosphate pathway - Roseimicrobium sp. ORNL1
KEGG pathway roo00030
Organism: Roseimicrobium sp. ORNL1 (Prokaryotes > Bacteria > Verrucomicrobiota > Roseimicrobium)
The steps and any description are KEGG's general ones. This genome's genes are matched to them by orthology.
Class: Metabolism > Carbohydrate metabolism

The pentose phosphate pathway is a process of glucose turnover that produces NADPH as reducing equivalents and pentoses as essential parts of nucleotides. There are two different phases in the pathway. One is irreversible oxidative phase in which glucose-6P is converted to ribulose-5P by oxidative decarboxylation, and NADPH is generated. The other is reversible non-oxidative phase in which phosphorylated sugars are interconverted to generate xylulose-5P, ribulose-5P, and ribose-5P. Phosphoribosyl pyrophosphate (PRPP) formed from ribose-5P is an activated compound used in the biosynthesis of histidine and purine/pyrimidine nucleotides. This pathway map also shows the Entner-Doudoroff pathway where 6-P-gluconate is dehydrated and then cleaved into pyruvate and glyceraldehyde-3P.

Pentose phosphate pathway (Pentose phosphate cycle) (module M00004, complete in this genome)
Step 1: beta-D-Glucose 6-phosphate => D-Glucono-1,5-lactone 6-phosphate. beta-D-Glucose 6-phosphate + NADP+ <=> D-Glucono-1,5-lactone 6-phosphate + NADPH + H+ (R02736, EC 1.1.1.363, 1.1.1.49). Catalysed by glucose-6-phosphate 1-dehydrogenase: zwf (G5S37_21960). Alternatively: beta-D-Glucose 6-phosphate + NAD+ <=> D-Glucono-1,5-lactone 6-phosphate + NADH + H+ (R10907, EC 1.1.1.363). Catalysed by glucose-6-phosphate 1-dehydrogenase: zwf.
Step 2: D-Glucono-1,5-lactone 6-phosphate => 6-Phospho-D-gluconate. D-Glucono-1,5-lactone 6-phosphate + H2O <=> 6-Phospho-D-gluconate (R02035, EC 3.1.1.31). Catalysed by 6-phosphogluconolactonase: G5S37_16790, G5S37_27040.
Step 3: 6-Phospho-D-gluconate => D-Ribulose 5-phosphate. 6-Phospho-D-gluconate + NADP+ <=> D-Ribulose 5-phosphate + CO2 + NADPH + H+ (R01528, EC 1.1.1.44). Catalysed by 6-phosphogluconate dehydrogenase: gnd (G5S37_02315). Alternatively: 6-Phospho-D-gluconate + NAD+ <=> D-Ribulose 5-phosphate + CO2 + NADH + H+ (R10221, EC 1.1.1.343). Catalysed by 6-phosphogluconate dehydrogenase: gnd.
Step 4: D-Ribulose 5-phosphate <=> D-Xylulose 5-phosphate (R01529, EC 5.1.3.1). Catalysed by ribulose-phosphate 3-epimerase: rpe (G5S37_26410).
Step 5: From the product of step 3: D-Ribulose 5-phosphate <=> D-Ribose 5-phosphate. D-Ribose 5-phosphate <=> D-Ribulose 5-phosphate (R01056, EC 5.3.1.6). Catalysed by ribose 5-phosphate isomerase B: rpiB (G5S37_30620).
Step 6: D-Ribose 5-phosphate + D-Xylulose 5-phosphate <=> Sedoheptulose 7-phosphate + D-Glyceraldehyde 3-phosphate. Sedoheptulose 7-phosphate + D-Glyceraldehyde 3-phosphate <=> D-Ribose 5-phosphate + D-Xylulose 5-phosphate (R01641, EC 2.2.1.1). Catalysed by transketolase: tkt (G5S37_31630).
Step 7: Sedoheptulose 7-phosphate + D-Glyceraldehyde 3-phosphate <=> D-Erythrose 4-phosphate + D-Fructose 6-phosphate (R08575, EC 2.2.1.2). Catalysed by transaldolase: tal (G5S37_24345), G5S37_00880.
Step 8: D-Erythrose 4-phosphate + D-Xylulose 5-phosphate <=> D-Fructose 6-phosphate + D-Glyceraldehyde 3-phosphate. D-Fructose 6-phosphate + D-Glyceraldehyde 3-phosphate <=> D-Erythrose 4-phosphate + D-Xylulose 5-phosphate (R01067, EC 2.2.1.1). Catalysed by transketolase: tkt.
Step 9: D-Fructose 6-phosphate <=> alpha-D-Glucose 6-phosphate. alpha-D-Glucose 6-phosphate <=> D-Fructose 6-phosphate (R13199, EC 5.3.1.9). Catalysed by glucose-6-phosphate isomerase: G5S37_21345.
Step 10: alpha-D-Glucose 6-phosphate <=> beta-D-Glucose 6-phosphate (R02739, EC 5.3.1.9). Catalysed by glucose-6-phosphate isomerase: G5S37_21345.

Formaldehyde assimilation, ribulose monophosphate pathway (module M00345, partly present)
Step 1: D-Ribulose 5-phosphate + Formaldehyde <=> D-arabino-Hex-3-ulose 6-phosphate (R05338, EC 4.1.2.43). Catalysed by 3-hexulose-6-phosphate synthase: G5S37_04785.
Step 2: D-arabino-Hex-3-ulose 6-phosphate <=> D-Fructose 6-phosphate. Reaction R05339. No gene is listed for this step.
Step 3: D-Fructose 6-phosphate => D-Fructose 1,6-bisphosphate. ATP + D-Fructose 6-phosphate <=> ADP + D-Fructose 1,6-bisphosphate (R00756, EC 2.7.1.11). Catalysed by 6-phosphofructokinase 1: G5S37_16400, G5S37_12600; ATP-dependent phosphofructokinase / diphosphate-dependent phosphofructokinase: G5S37_21855.
Step 4: D-Fructose 1,6-bisphosphate <=> D-Glyceraldehyde 3-phosphate. D-Fructose 1,6-bisphosphate <=> Glycerone phosphate + D-Glyceraldehyde 3-phosphate (R01068, EC 4.1.2.13). Catalysed by fructose-bisphosphate aldolase, class II: fbaA (G5S37_21425); fructose-bisphosphate aldolase, class I: G5S37_05715, G5S37_21620.

Further reactions
  2-Dehydro-3-deoxy-6-phospho-D-gluconate <=> D-Glyceraldehyde 3-phosphate + Pyruvate (R05605, EC 4.1.2.14). Catalysed by 2-dehydro-3-deoxyphosphogluconate aldolase / (4S)-4-hydroxy-2-oxoglutarate aldolase: eda (G5S37_07335), eda (G5S37_17105).
  D-Ribose 5-phosphate <=> 5-Phospho-alpha-D-ribose 1-diphosphate. ATP + D-Ribose 5-phosphate <=> AMP + 5-Phospho-alpha-D-ribose 1-diphosphate (R01049, EC 2.7.6.1). Catalysed by ribose-phosphate pyrophosphokinase: G5S37_22070.
  2-Dehydro-3-deoxy-D-gluconate => 2-Dehydro-3-deoxy-6-phospho-D-gluconate. ATP + 2-Dehydro-3-deoxy-D-gluconate <=> ADP + 2-Dehydro-3-deoxy-6-phospho-D-gluconate (R01541, EC 2.7.1.45). Catalysed by 2-dehydro-3-deoxygluconokinase: G5S37_17110, G5S37_32050.
  D-Fructose 6-phosphate <=> D-Fructose 1,6-bisphosphate. Diphosphate + D-Fructose 6-phosphate <=> Orthophosphate + D-Fructose 1,6-bisphosphate (R00764, EC 2.7.1.90). Catalysed by ATP-dependent phosphofructokinase / diphosphate-dependent phosphofructokinase: G5S37_21855.
  D-Fructose 1,6-bisphosphate => D-Fructose 6-phosphate. D-Fructose 1,6-bisphosphate + H2O <=> D-Fructose 6-phosphate + Orthophosphate (R00762, EC 3.1.3.11). Catalysed by fructose-1,6-bisphosphatase II: glpX (G5S37_06960).
  alpha-D-Glucose 6-phosphate <=> beta-D-Fructose 6-phosphate (R02740, EC 5.3.1.9). Catalysed by glucose-6-phosphate isomerase: G5S37_21345.
  D-Gluconic acid => 6-Phospho-D-gluconate. ATP + D-Gluconic acid <=> ADP + 6-Phospho-D-gluconate (R01737, EC 2.7.1.12). Catalysed by gluconokinase: G5S37_15300.
  D-Glucose => D-Glucono-1,5-lactone. D-Glucose + Quinone <=> D-Glucono-1,5-lactone + Hydroquinone (R00305, EC 1.1.5.9). Catalysed by glucose dehydrogenase: G5S37_10910.
  D-Glucono-1,5-lactone => D-Gluconic acid. D-Glucono-1,5-lactone + H2O <=> D-Gluconic acid (R01519, EC 3.1.1.17). Catalysed by gluconolactonase: G5S37_19495, G5S37_03225.
  D-Ribose <=> D-Ribose 5-phosphate. ATP + D-Ribose <=> ADP + D-Ribose 5-phosphate (R01051, EC 2.7.1.15). Catalysed by ribokinase: G5S37_02960.
  alpha-D-Ribose 1-phosphate <=> D-Ribose 5-phosphate (R01057, EC 5.4.2.2). Catalysed by phosphoglucomutase: G5S37_19280.
  beta-D-Glucose <=> D-Glucono-1,5-lactone. beta-D-Glucose + NAD+ <=> D-Glucono-1,5-lactone + NADH + H+ (R01520, EC 1.1.1.47). Catalysed by glucose 1-dehydrogenase: G5S37_00850.
  beta-D-Glucose <=> D-Glucono-1,5-lactone. beta-D-Glucose + NADP+ <=> D-Glucono-1,5-lactone + NADPH + H+ (R01521, EC 1.1.1.47). Catalysed by glucose 1-dehydrogenase: G5S37_00850.
  2-Deoxy-D-ribose 5-phosphate <=> D-Glyceraldehyde 3-phosphate. 2-Deoxy-D-ribose 5-phosphate <=> D-Glyceraldehyde 3-phosphate + Acetaldehyde (R01066, EC 4.1.2.4). Catalysed by deoxyribose-phosphate aldolase: deoC (G5S37_14170).
  Deoxyribose <=> 2-Deoxy-D-ribose 5-phosphate. 2-Deoxy-D-ribose 5-phosphate + ADP <=> Deoxyribose + ATP (R02750, EC 2.7.1.15). Catalysed by ribokinase: G5S37_02960.
  D-Glucose => D-Glucono-1,5-lactone. D-Glucose + Ubiquinone <=> D-Glucono-1,5-lactone + Ubiquinol (R06620, EC 1.1.5.2). Catalysed by quinoprotein glucose dehydrogenase: G5S37_11510.

Modules complete in this genome
  Pentose phosphate pathway (Pentose phosphate cycle) (M00004)
  PRPP biosynthesis, ribose-5P => PRPP (M00005)
  Pentose phosphate pathway, oxidative phase, glucose-6P => ribulose-5P (M00006)
  Pentose phosphate pathway, non-oxidative phase, fructose-6P => ribose-5P (M00007)
